Histidine biosynthesis in Desulfomonile tiedjei DSM 6799

Genome GCF_000266945.1 (Thermodesulfobacteriota); 10 of 11 orthologous groups present.

- PrsA, Phosphoribosylpyrophosphate synthetase (COG0462; EC 2.7.6.1): DESTI_RS18750 (WP_014811542.1, 314 aa)
- HisG, ATP phosphoribosyltransferase (COG0040; EC 2.4.2.17): DESTI_RS08285 (WP_014809516.1, 292 aa)
- HisI1, Phosphoribosyl-AMP cyclohydrolase (COG0139; EC 3.5.4.19): DESTI_RS08290 (WP_014809517.1, 124 aa)
- HisA, Phosphoribosylformimino-5-aminoimidazole carboxamide ribonucleotide (ProFAR) isomerase (COG0106; EC 5.3.1.16): DESTI_RS15420 (WP_014810897.1, 241 aa)
- HisF, Imidazole glycerol-phosphate, synthase subunit (COG0107; EC 4.3.2.10): DESTI_RS15415 (WP_014810896.1, 254 aa)
- HisH, Imidazole glycerol-phosphate synthase, glutamine amidotransferase subunit (COG0118; EC 4.3.2.10): DESTI_RS01920 (WP_014808279.1, 201 aa)
- HisB2, Imidazole glycerol-phosphate dehydratase (COG0131; EC 4.2.1.19): DESTI_RS01925 (WP_014808280.1, 198 aa)
- HisB1/GmhB, Histidinol phosphatase, HAD superfamily (COG0241; EC 3.1.3.15): DESTI_RS19045 (WP_237671499.1, 204 aa)
- HIS2, Histidinol phosphatase, PHP family (COG1387; EC 3.1.3.15): DESTI_RS22915 (WP_014812360.1, 219 aa)
- HisD, Histidinol dehydrogenase (COG0141; EC 1.1.1.23): DESTI_RS14480 (WP_014810715.1, 435 aa)
Not found in this genome: HisI2 (COG0140)
